3-deoxy-D-manno-octulosonate biosynthesis in Conservatibacter flavescens

Class: Carbohydrate biosynthesis. Proteins placed by automatic annotation (unreviewed entries).

Sub-pathway: 3-deoxy-D-manno-octulosonate from D-ribulose 5-phosphate
Step 2 of 3: 3-deoxy-8-phosphooctulonate synthase (EC 2.5.1.55). Genes: kdsA (CVP05_01540, A0A2M8S5S8)
  D-arabinose 5-phosphate + phosphoenolpyruvate + H2O = 3-deoxy-alpha-D-manno-2-octulosonate-8-phosphate + phosphate [RHEA:14053]
